acyl-[acyl-carrier protein] thioesterase pathway

Organism: Chromochloris zofingiensis
Source: CzofingiensisCyc enzyme list, placed on PMN pathways by enzyme name (computationally predicted pathway/genome database)

Identifier: PWY-5142
Synonyms: acyl-ACP thioesterase pathway; acyl-[acp] thioesterase pathway
Pathway class: Fatty Acid and Lipid Biosynthesis
Linked pathways: a fatty acid -> long-chain fatty acid activation
Evidence in the reference record: computational

Summary (from the reference record of this pathway):
Acyl-ACP thioesterase releases free fatty acids from Acyl-ACPs, synthesized from de novo fatty acid biosynthesis (see fatty acid elongation -- saturated). The reaction terminates fatty acid biosynthesis. In plants, fatty acid biosynthesis occurs in the plastid and thus requires plastid-localized acyl-ACP thioesterases. The main products of acyl-ACP thioesterase are oleate (C18:0) and to a lesser extent palmitate (C16:0) in the vegetative tissues of all plants. The released free fatty acids are re-esterified to coenzyme A in the plastid envelope and exported out of plastid. There are two isoforms of acyl-ACP thioesterase, FatA and FatB. Substrate specificity of these isoforms determines the chain length and level of saturated fatty acids in plants. The highest activity of FatA is with C18:1-ACP. FatA has very low activities towards other acyl-ACPs when compared with C18:1-ACP. FatB has highest activity with C16:0-ACP. It also has significant high activity with C18:1-ACP, followed by C18:0-ACP and C16:1-ACP. Kinetics studies of FatA and FatB indicate that their substrate specificities with different acyl-ACPs came from the Kcat values, rather than from Km. Km values of the two isoforms with different substrates are similar, in the micromolar order. Domain swapping of FatA and FatB indicates the N-terminus of the isoforms determines their substrate specificities[PMID 12061798]. For those plants which predominantly accumulate medium-chain length saturated fatty acids in seeds, they evolved with specialized FatB and/or FatA thioesterases[PMID 11337402]. For example, laurate (12:0) is the predominant seed oil in coconut. Correspondingly, the medium-chain specific acyl-ACP thioesterase activity was detected in coconut seeds.

Steps:
1. an acyl-[acyl-carrier protein] + H2O => a fatty acid + a soluble [acyl-carrier protein] + H+ (EC 3.1.2.14; RXN-7902)
   enzyme: acyl-[acp] thioesterase, encoded by Cz04g35130, Cz04g05080

Genes (2): Cz04g35130, Cz04g05080
